A KEGG organism pathway
Organism: Comamonas odontotermitis (Prokaryotes > Bacteria > Betaproteobacteria > Comamonas)
Projected from a reference pathway through KEGG orthologs, so not all of it need apply to this organism.

Reactions
* Palmitoyl-CoA => Hexadecanoic acid. Palmitoyl-CoA + H2O <=> CoA + Hexadecanoic acid (R01274, EC 3.1.2.2, 3.1.2.-). Catalysed by acyl-CoA thioesterase I: LAD35_13130; acyl-CoA thioesterase: LAD35_21880.

This pathway is Biosynthesis of unsaturated fatty acids - Comamonas odontotermitis.
KEGG pathway codo01040
Class: Metabolism > Lipid metabolism
